Pathway: Valine, leucine and isoleucine degradation - Dermacoccus sp. PAMC28757
KEGG pathway derm00280
Organism: Dermacoccus sp. PAMC28757 (Prokaryotes > Bacteria > Actinomycetota > Dermacoccus)
Genes are placed on KEGG's reference pathway by orthology. The organism may not use every step.
Class: Metabolism > Amino acid metabolism

Leucine degradation, leucine => acetoacetate + acetyl-CoA (module M00036, partly present):
1. L-Leucine <=> 4-Methyl-2-oxopentanoate. L-Leucine + 2-Oxoglutarate <=> 4-Methyl-2-oxopentanoate + L-Glutamate (R01090, EC 2.6.1.42). Catalysed by branched-chain amino acid aminotransferase: H7F30_11505, H7F30_13120.
2. 4-Methyl-2-oxopentanoate + Enzyme N6-(lipoyl)lysine => [Dihydrolipoyllysine-residue (2-methylpropanoyl)transferase] S-(3-methylbutanoyl)dihydrolipoyllysine. 4-Methyl-2-oxopentanoate + Thiamin diphosphate <=> 3-Methyl-1-hydroxybutyl-ThPP + CO2 (R07601, EC 1.2.4.4). Catalysed by 2-oxoisovalerate dehydrogenase E1 component subunit alpha: H7F30_01405; 2-oxoisovalerate dehydrogenase E1 component subunit beta: H7F30_01400. Then: 3-Methyl-1-hydroxybutyl-ThPP + Enzyme N6-(lipoyl)lysine <=> [Dihydrolipoyllysine-residue (2-methylpropanoyl)transferase] S-(3-methylbutanoyl)dihydrolipoyllysine + Thiamin diphosphate (R07602, EC 1.2.4.4). Catalysed by 2-oxoisovalerate dehydrogenase E1 component subunit alpha: H7F30_01405; 2-oxoisovalerate dehydrogenase E1 component subunit beta: H7F30_01400.
3. [Dihydrolipoyllysine-residue (2-methylpropanoyl)transferase] S-(3-methylbutanoyl)dihydrolipoyllysine => 3-Methylbutanoyl-CoA + Enzyme N6-(dihydrolipoyl)lysine. 3-Methylbutanoyl-CoA + Enzyme N6-(dihydrolipoyl)lysine <=> CoA + [Dihydrolipoyllysine-residue (2-methylpropanoyl)transferase] S-(3-methylbutanoyl)dihydrolipoyllysine (R04097, EC 2.3.1.168). Catalysed by 2-oxoisovalerate dehydrogenase E2 component (dihydrolipoyl transacylase): H7F30_01395.
4. Enzyme N6-(dihydrolipoyl)lysine => Enzyme N6-(lipoyl)lysine. Enzyme N6-(dihydrolipoyl)lysine + NAD+ <=> Enzyme N6-(lipoyl)lysine + NADH + H+ (R07618, EC 1.8.1.4). Catalysed by dihydrolipoyl dehydrogenase: lpdA (H7F30_09545).
5. From the product of step 3: 3-Methylbutanoyl-CoA => 3-Methylcrotonyl-CoA. 3-Methylbutanoyl-CoA + FAD <=> 3-Methylcrotonyl-CoA + FADH2 (R04095, EC 1.3.8.7). Catalysed by acyl-CoA dehydrogenase: H7F30_01440, H7F30_09065.
6. 3-Methylcrotonyl-CoA => 3-Methylglutaconyl-CoA. ATP + 3-Methylcrotonyl-CoA + HCO3- <=> ADP + Orthophosphate + 3-Methylglutaconyl-CoA (R04138, EC 6.4.1.4). Catalysed by 3-methylcrotonyl-CoA carboxylase alpha subunit: H7F30_00235; 3-methylcrotonyl-CoA carboxylase beta subunit: H7F30_00230.
7. 3-Methylglutaconyl-CoA <=> (S)-3-Hydroxy-3-methylglutaryl-CoA. Reaction R02085. No gene is listed for this step.
8. (S)-3-Hydroxy-3-methylglutaryl-CoA => Acetoacetate. Reaction R01360. No gene is listed for this step.

Propanoyl-CoA metabolism, propanoyl-CoA => succinyl-CoA (module M00741, partly present):
1. Propanoyl-CoA => (S)-Methylmalonyl-CoA. ATP + Propanoyl-CoA + HCO3- <=> ADP + Orthophosphate + (S)-Methylmalonyl-CoA (R01859, EC 6.4.1.3). Catalysed by acetyl-CoA/propionyl-CoA/long-chain acyl-CoA carboxylase, biotin carboxylase, biotin carboxyl carrier protein: H7F30_07675; acetyl-CoA/propionyl-CoA carboxylase carboxyl transferase subunit: H7F30_09320; propionyl-CoA/long-chain acyl-CoA carboxylase carboxyl transferase subunit: H7F30_07725.
2. (S)-Methylmalonyl-CoA <=> (R)-Methylmalonyl-CoA. (R)-Methylmalonyl-CoA <=> (S)-Methylmalonyl-CoA (R02765, EC 5.1.99.1). Catalysed by methylmalonyl-CoA/ethylmalonyl-CoA epimerase: mce (H7F30_13315).
3. (R)-Methylmalonyl-CoA <=> Succinyl-CoA (R00833, EC 5.4.99.2). Catalysed by methylmalonyl-CoA mutase, N-terminal domain: H7F30_07560.

Further reactions:
  3-Methyl-2-oxobutanoic acid + Thiamin diphosphate => 2-Methyl-1-hydroxypropyl-ThPP. 3-Methyl-2-oxobutanoic acid + Thiamin diphosphate <=> 2-Methyl-1-hydroxypropyl-ThPP + CO2 (R07599, EC 1.2.4.4). Catalysed by 2-oxoisovalerate dehydrogenase E1 component subunit alpha: H7F30_01405; 2-oxoisovalerate dehydrogenase E1 component subunit beta: H7F30_01400.
  2-Methyl-1-hydroxypropyl-ThPP + Enzyme N6-(lipoyl)lysine <=> [Dihydrolipoyllysine-residue (2-methylpropanoyl)transferase] S-(2-methylpropanoyl)dihydrolipoyllysine + Thiamin diphosphate (R07600, EC 1.2.4.4). Catalysed by 2-oxoisovalerate dehydrogenase E1 component subunit alpha: H7F30_01405; 2-oxoisovalerate dehydrogenase E1 component subunit beta: H7F30_01400.
  (S)-3-Methyl-2-oxopentanoic acid + Thiamin diphosphate => 2-Methyl-1-hydroxybutyl-ThPP. (S)-3-Methyl-2-oxopentanoic acid + Thiamin diphosphate <=> 2-Methyl-1-hydroxybutyl-ThPP + CO2 (R07603, EC 1.2.4.4). Catalysed by 2-oxoisovalerate dehydrogenase E1 component subunit alpha: H7F30_01405; 2-oxoisovalerate dehydrogenase E1 component subunit beta: H7F30_01400.
  Enzyme N6-(lipoyl)lysine + 2-Methyl-1-hydroxybutyl-ThPP => [Dihydrolipoyllysine-residue (2-methylpropanoyl)transferase] S-(2-methylbutanoyl)dihydrolipoyllysine + Thiamin diphosphate. 2-Methyl-1-hydroxybutyl-ThPP + Enzyme N6-(lipoyl)lysine <=> [Dihydrolipoyllysine-residue (2-methylpropanoyl)transferase] S-(2-methylbutanoyl)dihydrolipoyllysine + Thiamin diphosphate (R07604, EC 1.2.4.4). Catalysed by 2-oxoisovalerate dehydrogenase E1 component subunit alpha: H7F30_01405; 2-oxoisovalerate dehydrogenase E1 component subunit beta: H7F30_01400.
  [Dihydrolipoyllysine-residue (2-methylpropanoyl)transferase] S-(2-methylbutanoyl)dihydrolipoyllysine => (S)-2-Methylbutanoyl-CoA + Enzyme N6-(dihydrolipoyl)lysine. (S)-2-Methylbutanoyl-CoA + Enzyme N6-(dihydrolipoyl)lysine <=> CoA + [Dihydrolipoyllysine-residue (2-methylpropanoyl)transferase] S-(2-methylbutanoyl)dihydrolipoyllysine (R03174, EC 2.3.1.168). Catalysed by 2-oxoisovalerate dehydrogenase E2 component (dihydrolipoyl transacylase): H7F30_01395.
  (S)-2-Methylbutanoyl-CoA => 2-Methylbut-2-enoyl-CoA. (S)-2-Methylbutanoyl-CoA + Acceptor <=> 2-Methylbut-2-enoyl-CoA + Reduced acceptor (R03172, EC 1.3.8.5, 1.3.8.7). Catalysed by acyl-CoA dehydrogenase: H7F30_01440, H7F30_09065; short-chain 2-methylacyl-CoA dehydrogenase: H7F30_00240.
  2-Methylbut-2-enoyl-CoA => (2S,3S)-3-Hydroxy-2-methylbutanoyl-CoA. (2S,3S)-3-Hydroxy-2-methylbutanoyl-CoA <=> 2-Methylbut-2-enoyl-CoA + H2O (R04204, EC 4.2.1.17). Catalysed by enoyl-CoA hydratase: H7F30_13230.
  2-Methylacetoacetyl-CoA => Propanoyl-CoA + Acetyl-CoA. Propanoyl-CoA + Acetyl-CoA <=> CoA + 2-Methylacetoacetyl-CoA (R00927, EC 2.3.1.16). Catalysed by acetyl-CoA acyltransferase: H7F30_11670.
  Acetyl-CoA <=> Acetoacetyl-CoA. 2 Acetyl-CoA <=> CoA + Acetoacetyl-CoA (R00238, EC 2.3.1.16, 2.3.1.9). Catalysed by acetyl-CoA C-acetyltransferase: H7F30_06895, H7F30_13310, H7F30_14520; acetyl-CoA acyltransferase: H7F30_11670.
  [Dihydrolipoyllysine-residue (2-methylpropanoyl)transferase] S-(2-methylpropanoyl)dihydrolipoyllysine => 2-Methylpropanoyl-CoA + Enzyme N6-(dihydrolipoyl)lysine. 2-Methylpropanoyl-CoA + Enzyme N6-(dihydrolipoyl)lysine <=> CoA + [Dihydrolipoyllysine-residue (2-methylpropanoyl)transferase] S-(2-methylpropanoyl)dihydrolipoyllysine (R02662, EC 2.3.1.168). Catalysed by 2-oxoisovalerate dehydrogenase E2 component (dihydrolipoyl transacylase): H7F30_01395.
  2-Methylpropanoyl-CoA => 2-Methylprop-2-enoyl-CoA. 2-Methylpropanoyl-CoA + Acceptor <=> 2-Methylprop-2-enoyl-CoA + Reduced acceptor (R02661, EC 1.3.8.5, 1.3.8.7). Catalysed by acyl-CoA dehydrogenase: H7F30_01440, H7F30_09065; short-chain 2-methylacyl-CoA dehydrogenase: H7F30_00240.
  2-Methylprop-2-enoyl-CoA => (S)-3-Hydroxyisobutyryl-CoA. 2-Methylprop-2-enoyl-CoA + H2O <=> (S)-3-Hydroxyisobutyryl-CoA (R04224, EC 4.2.1.17). Catalysed by enoyl-CoA hydratase: H7F30_13230.
  3-Methylcrotonyl-CoA <=> 3-Hydroxyisovaleryl-CoA. 3-Hydroxyisovaleryl-CoA <=> 3-Methylcrotonyl-CoA + H2O (R04137, EC 4.2.1.17). Catalysed by enoyl-CoA hydratase: H7F30_13230.
  Acetoacetate <=> Acetoacetyl-CoA. Succinyl-CoA + Acetoacetate <=> Succinate + Acetoacetyl-CoA (R00410, EC 2.8.3.5). Catalysed by 3-oxoacid CoA-transferase subunit A: H7F30_05965; 3-oxoacid CoA-transferase subunit B: H7F30_05970.
  L-Valine <=> 3-Methyl-2-oxobutanoic acid. L-Valine + 2-Oxoglutarate <=> 3-Methyl-2-oxobutanoic acid + L-Glutamate (R01214, EC 2.6.1.42). Catalysed by branched-chain amino acid aminotransferase: H7F30_11505, H7F30_13120.
  2-Methyl-3-oxopropanoate => Propanoyl-CoA. 2-Methyl-3-oxopropanoate + CoA + NAD+ <=> Propanoyl-CoA + CO2 + NADH + H+ (R00922, EC 1.2.1.27). Catalysed by malonate-semialdehyde dehydrogenase (acetylating) / methylmalonate-semialdehyde dehydrogenase: H7F30_02480.
  L-Isoleucine <=> (S)-3-Methyl-2-oxopentanoic acid. L-Isoleucine + 2-Oxoglutarate <=> (S)-3-Methyl-2-oxopentanoic acid + L-Glutamate (R02199, EC 2.6.1.42). Catalysed by branched-chain amino acid aminotransferase: H7F30_11505, H7F30_13120.
  L-3-Aminoisobutanoate <=> (S)-Methylmalonate semialdehyde. L-3-Aminoisobutanoate + 2-Oxoglutarate <=> (S)-Methylmalonate semialdehyde + L-Glutamate (R04188, EC 2.6.1.22). Catalysed by 4-aminobutyrate aminotransferase / (S)-3-amino-2-methylpropionate transaminase / 5-aminovalerate transaminase: gabT (H7F30_05020).
